Organism: Spirodela polyrhiza
Source: MapMan bin assignment (PLAZA 5.0)

EXO9 core (11):
Spipo26G0000600, Spipo21G0022100, Spipo24G0020700, Spipo11G0061100, Spipo13G0011000, Spipo3G0057300, Spipo26G0000500, Spipo22G0001900, Spipo9G0042400, Spipo16G0053600, Spipo19G0028400

Associated co-factor activities (16):
Spipo2G0005200, Spipo14G0033500, Spipo27G0013900, Spipo8G0009200, Spipo13G0015200, Spipo6G0076300, Spipo8G0058700, Spipo26G0024700, Spipo26G0022900, Spipo25G0008300, Spipo12G0041400, Spipo1G0054200, Spipo4G0076100, Spipo12G0063100, Spipo32G0007400, Spipo9G0051100

MapMan bin: RNA processing > RNA surveillance > exosome complex
Identifier: 16.4.1
Parent bin: RNA processing > RNA surveillance
Child terms with annotated genes: RNA processing > RNA surveillance > exosome complex > EXO9 core complex (11); RNA processing > RNA surveillance > exosome complex > associated co-factor activities (16)
